EMBL GEMs Inquilinus limosus: Histidine metabolism
Organism: Inquilinus limosus
15 reactions and 21 genes.
The model file names no subsystems; reactions are grouped by the subsystem or pathway that their identifiers have in BiGG, VMH, KEGG or MetaCyc, so a group may be only a fragment of its pathway.

1. Phosphoribosylpyrophosphate synthetase, EC 2.7.6.1
   ATP + Alpha-D-Ribose 5-phosphate <-> AMP + H+ + 5-Phospho-alpha-D-ribose 1-diphosphate  (cytosol)
   Genes: WP_088151079.1 or WP_088155976.1

2. ATP phosphoribosyltransferase, EC 2.4.2.17
   ATP + 5-Phospho-alpha-D-ribose 1-diphosphate -> Diphosphate + 1-(5-Phosphoribosyl)-ATP  (cytosol)
   Genes: WP_088156579.1

3. Phosphoribosyl-ATP pyrophosphatase, EC 3.6.1.31
   H2O + 1-(5-Phosphoribosyl)-ATP -> H+ + Diphosphate + 1-(5-Phosphoribosyl)-AMP  (cytosol)
   Genes: WP_034835853.1

4. Phosphoribosyl-AMP cyclohydrolase, EC 3.5.4.19
   H2O + 1-(5-Phosphoribosyl)-AMP -> 1-(5-Phosphoribosyl)-5-[(5-phosphoribosylamino)methylideneamino]imidazole-4-carboxamide  (cytosol)
   Genes: WP_088156493.1

5. 1-(5-phosphoribosyl)-5-[(5-phosphoribosylamino)methylideneamino)imidazole-4-carboxamide isomerase, EC 5.3.1.16
   1-(5-Phosphoribosyl)-5-[(5-phosphoribosylamino)methylideneamino]imidazole-4-carboxamide <-> 5-[(5-phospho-1-deoxyribulos-1-ylamino)methylideneamino]-1-(5-phosphoribosyl)imidazole-4-carboxamide  (cytosol)
   Genes: WP_088151924.1

6. Imidazole-glycerol-3-phosphate synthase, EC 4.1.3.-
   L-Glutamine + 5-[(5-phospho-1-deoxyribulos-1-ylamino)methylideneamino]-1-(5-phosphoribosyl)imidazole-4-carboxamide -> 5-Amino-1-(5-Phospho-D-ribosyl)imidazole-4-carboxamide + D-erythro-1-(Imidazol-4-yl)glycerol 3-phosphate + L-Glutamate + H+  (cytosol)
   Genes: WP_088151925.1 or (WP_088151923.1 and WP_088151925.1)

7. Imidazoleglycerol-phosphate dehydratase, EC 4.2.1.19
   D-erythro-1-(Imidazol-4-yl)glycerol 3-phosphate -> H2O + 3-(Imidazol-4-yl)-2-oxopropyl phosphate  (cytosol)
   Genes: WP_088151922.1

8. Histidinol-phosphate transaminase, EC 2.6.1.9
   L-Glutamate + 3-(Imidazol-4-yl)-2-oxopropyl phosphate -> 2-Oxoglutarate + L-Histidinol phosphate  (cytosol)
   Genes: WP_088153148.1 or WP_088154625.1

9. Histidinol-phosphatase, EC 3.1.3.15
   H2O + L-Histidinol phosphate -> L-Histidinol + Phosphate  (cytosol)
   Genes: WP_088153404.1

10. Histidinol dehydrogenase, EC 1.1.1.23
   H2O + L-Histidinol + 2 Nicotinamide adenine dinucleotide -> 3 H+ + L-Histidine + 2 Nicotinamide adenine dinucleotide - reduced  (cytosol)
   Genes: WP_088156587.1

11. Histidase r, EC 4.3.1.3
   L-Histidine -> Ammonium + Urocanate  (cytosol)
   Genes: WP_088149736.1 or WP_088150368.1 or WP_088155612.1

12. Urocanase, EC 4.2.1.49
   H2O + Urocanate -> 4-Imidazolone-5-propanoate  (cytosol)
   Genes: WP_088155608.1

13. Imidazolonepropionase, EC 3.5.2.7
   H2O + 4-Imidazolone-5-propanoate -> H+ + N-Formimidoyl-L-glutamate  (cytosol)
   Genes: WP_088149303.1 or WP_088153205.1

14. FORGLUIH, EC 3.5.3.13
   2 H+ + H2O + N-Formimidoyl-L-glutamate -> Ammonia + N-Formyl-L-glutamate  (cytosol)
   Genes: WP_088153206.1

15. N-Formyl-L-glutamate amidohydrolase, EC 3.5.1.68
   H2O + N-Formyl-L-glutamate -> Formate + L-Glutamate + 2 H+  (cytosol)
   Genes: WP_088155614.1

Genes: WP_088156579.1, WP_088153206.1, WP_088149736.1, WP_088150368.1, WP_088155612.1, WP_088156587.1, WP_088153404.1, WP_088153148.1, WP_088154625.1, WP_088151925.1, WP_088151923.1, WP_088151922.1, WP_088149303.1, WP_088153205.1, WP_088155614.1, WP_088156493.1, WP_034835853.1, WP_088151924.1, WP_088151079.1, WP_088155976.1, WP_088155608.1